Organism: Snodgrassella communis. Proteins placed by automatic annotation (unreviewed entries).

Sub-pathway: L-cysteine from L-serine
Step 1 of 2: serine O-acetyltransferase (EC 2.3.1.30). Genes: SALWKB29_2069 (A0A066T9E2)
  L-serine + acetyl-CoA = O-acetyl-L-serine + CoA [RHEA:24560]
Step 2 of 2: cysteine synthase (EC 2.5.1.47). Genes: SALWKB29_1883 (A0A066TDP3)
  O-acetyl-L-serine + hydrogen sulfide = L-cysteine + acetate [RHEA:14829]

Pathway: L-cysteine biosynthesis (amino-acid biosynthesis) in Snodgrassella communis.
